MapMan bin: Cell cycle organisation > cytokinesis > cell-plate formation > cell-plate-SNARE assembly protein (SEC11/KEULE)
Species: Coffea canephora
Database: MapMan bin assignment (PLAZA 5.0)
Identifier: 13.4.2.4
Parent bin: Cell cycle organisation > cytokinesis > cell-plate formation

Genes assigned to this bin (2):
- Cc02_g23890
- Cc08_g13280
